Organism: Centropus bengalensis. Proteins placed by automatic annotation (unreviewed entries).

Member: cholesterol 7-desaturase (EC 1.14.19.21). Genes: Daf36 (CENBEN_R11134, A0A852LTI3)
  cholesterol + NADPH + O2 + H(+) = 7-dehydrocholesterol + NADP(+) + 2 H2O [RHEA:45024]
  cholesterol + NADH + O2 + H(+) = 7-dehydrocholesterol + NAD(+) + 2 H2O [RHEA:51644]

Pathway: dafachronic acid biosynthesis (steroid hormone biosynthesis) in Centropus bengalensis.
